Organism: Neiella litorisoli. Proteins placed by automatic annotation (unreviewed entries).

Member: 3-deoxy-8-phosphooctulonate synthase (EC 2.5.1.55). Genes: kdsA (IC617_09865, A0A8J6QQW9)
  D-arabinose 5-phosphate + phosphoenolpyruvate + H2O = 3-deoxy-alpha-D-manno-2-octulosonate-8-phosphate + phosphate [RHEA:14053]
Member: Kdo2-lipid IVA acyltransferase (EC 2.3.1.241). Genes: lpxL (IC617_06500, A0A8J6QQV2)
  an alpha-Kdo-(2->4)-alpha-Kdo-(2->6)-lipid IVA + a fatty acyl-[ACP] = an alpha-Kdo-(2->4)-alpha-Kdo-(2->6)-(acyl)-lipid IVA + holo-[ACP] [RHEA:69396]

Pathway: lipopolysaccharide biosynthesis (bacterial outer membrane biogenesis) in Neiella litorisoli.
